EPHA7
Organism: Ovis aries

Receptors in cell-cell communication lists:
- EFNA1: listed by ConnectomeDB2025; inferred from the human pair; PMID 22568954
- EFNA2: listed by ConnectomeDB2025; inferred from the human pair; PMID 22568954
- EFNA3: listed by ConnectomeDB2025; inferred from the human pair; PMID 22568954
- EFNA5: listed by ConnectomeDB2025; inferred from the human pair; PMID 22568954, 22976838
- ENSOARG00020007956: listed by ConnectomeDB2025; inferred from the human pair; PMID 22568954